L-kynurenine degradation in Sulfitobacter marinus

Class: Amino-acid degradation. Proteins placed by automatic annotation (unreviewed entries).

Sub-pathway: L-alanine and anthranilate from L-kynurenine
Step 1 of 1: kynureninase (EC 3.7.1.3). Genes: kynU (SAMN04488040_0455, A0A1I6Q234)
  L-kynurenine + H2O = anthranilate + L-alanine + H(+) [RHEA:16813]
  3-hydroxy-L-kynurenine + H2O = 3-hydroxyanthranilate + L-alanine + H(+) [RHEA:25143]
